# Protein export - Sphingobacterium cellulitidis
KEGG pathway scel03060
Organism: Sphingobacterium cellulitidis (Prokaryotes > Bacteria > Bacteroidota > Sphingobacterium)
Genes are placed on KEGG's reference pathway by orthology. The organism may not use every step.
Only part of this genome's gene assignments is listed here.
Class: Genetic Information Processing > Folding, sorting and degradation

The protein export is the active transport of proteins from the cytoplasm to the exterior of the cell, or to the periplasmic compartment in Gram-negative bacteria. The sec dependent pathway is the general protein export system that transports newly synthesized proteins into or across the cell membrane. The translocation channel is formed from a conserved trimeric membrane protein complex, called the Sec61/SecY complex. The twin-arginine translocation (Tat) pathway is another protein transport system that transports folded proteins in bacteria, archaea, and chloroplasts. Many Tat systems comprise three functionally different membrane proteins, TatA, TatB, and TatC, but TatA and TatE seem to have overlapping functions, with TatA having by far the more important role.

Genes:
- ffs (ACF3OC_02035): signal recognition particle 4.5S RNA [K01983]
- secG (ACF3OC_17530): preprotein translocase subunit SecG [K03075]
- ftsY (ACF3OC_00190): fused signal recognition particle receptor [K03110]
